Organism: Apis mellifera. Proteins placed by automatic annotation (unreviewed entries).

Sub-pathway: glutathione from L-cysteine and L-glutamate
Step 2 of 2: glutathione synthase (EC 6.3.2.3). Genes: 411372 (A0A7M7R5G2)
  gamma-L-glutamyl-L-cysteine + glycine + ATP = glutathione + ADP + phosphate + H(+) [RHEA:13557]
  gamma-L-glutamyl-(2S)-2-aminobutanoate + glycine + ATP = ophthalmate + ADP + phosphate + H(+) [RHEA:72075]

Pathway: glutathione biosynthesis (sulfur metabolism) in Apis mellifera.
